Organism: Zostera marina
Source: MapMan bin assignment (PLAZA 5.0)

Genes assigned to this bin (4):
Zosma01g27480, Zosma05g33670, Zosma06g05600, Zosma06g21810

MapMan bin: Protein homeostasis > protein quality control > Hsp60 chaperone system > Hsp60-co-chaperone (Hsp10)
Identifier: 19.1.7.3
Parent bin: Protein homeostasis > protein quality control > Hsp60 chaperone system
